NAD(+) biosynthesis in Cohaesibacter gelatinilyticus

Class: Cofactor biosynthesis. Proteins placed by automatic annotation (unreviewed entries).

Sub-pathway: iminoaspartate from L-aspartate (dehydrogenase route)
Step 1 of 1: aspartate dehydrogenase (EC 1.4.1.21). Genes: nadX (SAMN06265368_3326, A0A285PG08)
  L-aspartate + NAD(+) + H2O = oxaloacetate + NH4(+) + NADH + H(+) [RHEA:11788]
  L-aspartate + NADP(+) + H2O = oxaloacetate + NH4(+) + NADPH + H(+) [RHEA:11784]

Sub-pathway: iminoaspartate from L-aspartate (oxidase route)
Step 1 of 1: L-aspartate oxidase (EC 1.4.3.16). Genes: SAMN06265368_1566 (A0A285NFT8)
  L-aspartate + O2 = iminosuccinate + H2O2 [RHEA:25876]

Sub-pathway: nicotinate D-ribonucleotide from nicotinate
Step 1 of 1: nicotinate phosphoribosyltransferase (EC 6.3.4.21). Genes: pncB (SAMN06265368_3839, A0A285PGA4)
  5-phospho-alpha-D-ribose 1-diphosphate + nicotinate + ATP + H2O = nicotinate beta-D-ribonucleotide + ADP + phosphate + diphosphate [RHEA:36163]

Sub-pathway: quinolinate from L-kynurenine
Step 2 of 3: kynureninase (EC 3.7.1.3). Genes: SAMN06265368_3317 (A0A285PEQ4), SAMN06265368_3453 (A0A285PF39)
  L-kynurenine + H2O = anthranilate + L-alanine + H(+) [RHEA:16813]
  3-hydroxy-L-kynurenine + H2O = 3-hydroxyanthranilate + L-alanine + H(+) [RHEA:25143]
Step 3 of 3: 3-hydroxyanthranilate 3,4-dioxygenase (EC 1.13.11.6). Genes: nbaC (SAMN06265368_3314, A0A285PK02)
  3-hydroxyanthranilate + O2 = (2Z,4Z)-2-amino-3-carboxymuconate 6-semialdehyde [RHEA:17953]

Sub-pathway: quinolinate from iminoaspartate
Step 1 of 1: quinolinate synthase (EC 2.5.1.72). Genes: nadA (SAMN06265368_1567, A0A285NFS2)
  iminosuccinate + dihydroxyacetone phosphate = quinolinate + phosphate + 2 H2O + H(+) [RHEA:25888]

Sub-pathway: nicotinate D-ribonucleotide from quinolinate
Step 1 of 1: nicotinate-nucleotide diphosphorylase (carboxylating) (EC 2.4.2.19). Genes: SAMN06265368_1565 (A0A285NGC0)
  nicotinate beta-D-ribonucleotide + CO2 + diphosphate = quinolinate + 5-phospho-alpha-D-ribose 1-diphosphate + 2 H(+) [RHEA:12733]

Sub-pathway: deamido-NAD(+) from nicotinate D-ribonucleotide
Step 1 of 1: nicotinate-nucleotide adenylyltransferase (EC 2.7.7.18). Genes: nadD (SAMN06265368_2795, A0A285PD84)
  nicotinate beta-D-ribonucleotide + ATP + H(+) = deamido-NAD(+) + diphosphate [RHEA:22860]

Sub-pathway: NAD(+) from deamido-NAD(+) (L-Gln route)
Step 1 of 1: NAD(+) synthase (glutamine-hydrolyzing) (EC 6.3.5.1). Genes: nadE (SAMN06265368_1474, A0A285NKG9)
  deamido-NAD(+) + L-glutamine + ATP + H2O = L-glutamate + AMP + diphosphate + NAD(+) + H(+) [RHEA:24384]
